One subsystem of Hypericibacter-adhaerens (paromita98/RECONSTRUCTION-OF-GENOME-SCALE-METABOLIC-MODEL), a genome-scale metabolic model of Hypericibacter adhaerens: 6 reactions and 19 genes.

1. lactaldehyde:NADP+ oxidoreductase, EC 1.1.1.283
   NADP + Lactaldehyde <=> H+ + NADPH + 2-Oxopropanal  (cytosol)
   Genes: NZ_CP042582_1_4682202_4681402

2. Pyruvaldehyde:NAD+ oxidoreductase, EC 1.2.1.22
   H2O + NAD + 2-Oxopropanal => 2 H+ + Pyruvate + NADH  (cytosol)
   Genes: NZ_CP042582_1_1089414_1090823 or NZ_CP042582_1_1991488_1992942 or NZ_CP042582_1_2425901_2427379 or NZ_CP042582_1_2951513_2950020 or NZ_CP042582_1_2965635_2967062 or NZ_CP042582_1_3060313_3058838 or NZ_CP042582_1_3361461_3360064 or NZ_CP042582_1_4032008_4030599 or NZ_CP042582_1_4076537_4075089 or NZ_CP042582_1_5062143_5063585 or NZ_CP042582_1_5118402_5119871 or NZ_CP042582_1_5321976_5320555 or NZ_CP042582_1_5355824_5357293 or NZ_CP042582_1_714560_713142 or NZ_CP042582_1_716219_714801 or NZ_CP042582_1_722173_720722 or NZ_CP042582_1_957143_958567

3. (S)-Lactaldehyde:NADP+ oxidoreductase, EC 1.1.1.283
   H+ + NADPH + 2-Oxopropanal => NADP + L-Lactaldehyde  (cytosol)
   Genes: NZ_CP042582_1_4682202_4681402

4. (S)-lactaldehyde:NAD+ oxidoreductase, EC 1.2.1.21
   H2O + NAD + L-Lactaldehyde => 2 H+ + NADH + L-Lactate  (cytosol)
   Genes: NZ_CP042582_1_1089414_1090823 or NZ_CP042582_1_1991488_1992942 or NZ_CP042582_1_2425901_2427379 or NZ_CP042582_1_2951513_2950020 or NZ_CP042582_1_2965635_2967062 or NZ_CP042582_1_3060313_3058838 or NZ_CP042582_1_3361461_3360064 or NZ_CP042582_1_4032008_4030599 or NZ_CP042582_1_4076537_4075089 or NZ_CP042582_1_5062143_5063585 or NZ_CP042582_1_5118402_5119871 or NZ_CP042582_1_5321976_5320555 or NZ_CP042582_1_5355824_5357293 or NZ_CP042582_1_714560_713142 or NZ_CP042582_1_716219_714801 or NZ_CP042582_1_722173_720722 or NZ_CP042582_1_957143_958567

5. (S)-Lactate:ferricytochrome-c 2-oxidoreductase, EC 1.1.2.3
   2 Cytochrome c3+ + L-Lactate => 2 H+ + Pyruvate + 2 Cytochrome c2+  (cytosol)
   Genes: NZ_CP042582_1_314804_315943

6. lactaldehyde:NADP+ oxidoreductase, EC 1.1.1.283
   NADP + D-Lactaldehyde <=> H+ + NADPH + 2-Oxopropanal  (cytosol)
   Genes: NZ_CP042582_1_4682202_4681402

Genes: NZ_CP042582_1_314804_315943, NZ_CP042582_1_1089414_1090823, NZ_CP042582_1_1991488_1992942, NZ_CP042582_1_2425901_2427379, NZ_CP042582_1_2951513_2950020, NZ_CP042582_1_2965635_2967062, NZ_CP042582_1_3060313_3058838, NZ_CP042582_1_3361461_3360064, NZ_CP042582_1_4032008_4030599, NZ_CP042582_1_4076537_4075089, NZ_CP042582_1_5062143_5063585, NZ_CP042582_1_5118402_5119871, NZ_CP042582_1_5321976_5320555, NZ_CP042582_1_5355824_5357293, NZ_CP042582_1_714560_713142, NZ_CP042582_1_716219_714801, NZ_CP042582_1_722173_720722, NZ_CP042582_1_957143_958567, NZ_CP042582_1_4682202_4681402

Subsystem: methylglyoxal degradation V